RNA biosynthesis > transcriptional regulation > GRF-GIF transcription factor complex > component GRF
Lonicera japonica, MapMan bin assignment (PLAZA 5.0)

Identifier: 15.5.50.1
Parent bin: RNA biosynthesis > transcriptional regulation > GRF-GIF transcription factor complex

Genes assigned to this bin (12):
Lj1C1027T4 Lj2A131T20 Lj2A155G28 Lj3A747T63 Lj4A165T53 Lj4A753T31 Lj4A75G38 Lj7A526T93 Lj7A685T54 Lj7C161G5 Lj8C330T3 Lj9C523T15
